External stimuli response > symbiont > symbiosis signalling pathway > transcription factor (ERN1)
Punica granatum, MapMan bin assignment (PLAZA 5.0)

Identifier: 26.10.1.7
Parent bin: External stimuli response > symbiont > symbiosis signalling pathway

Genes assigned to this bin (6):
- PGR004G1047
- PGR031G2271
- PGR042G2151
- PGR083G0634
- PGR083G1394
- PGR102G2703
